One subsystem of Gut microbiome atlas model msp_0117, a genome-scale metabolic model of Butyricimonas sp. Marseille-P4593 (metagenomic species pangenome msp_0117): 7 reactions.
The model file names no subsystems; reactions are grouped by the subsystem or pathway that their identifiers have in BiGG, VMH, KEGG or MetaCyc, so a group may be only a fragment of its pathway.

- H+ + Oxalosuccinate -> CO2 + 2-Oxoglutarate in the cytosol. Oxalosuccinate:NADP+ oxidoreductase (decarboxylating) (EC 1.1.1.42), no gene assigned.
- CoA + 2-Oxoglutarate + 2 Oxidizedferredoxin -> CO2 + 2 H+ + Succinyl-CoA + 2 Reducedferredoxin in the cytosol. 2-oxoglutarate:ferredoxin oxidoreductase (decarboxylating) (EC 1.2.7.3), no gene assigned.
- NAD + L-Malate <-> NADH + Oxaloacetate + H+ in the cytosol. (S)-malate:NAD+ oxidoreductase (EC 1.1.1.37), no gene assigned.
- ATP + Pyruvate + H2CO3 <-> ADP + Phosphate + Oxaloacetate + H+ in the cytosol. Pyruvate:carbon-dioxide ligase (ADP-forming) (EC 6.4.1.1), no gene assigned.
- L-Malate <-> H2O + Fumarate in the cytosol. (S)-Malate hydro-lyase (EC 4.2.1.2), no gene assigned.
- Succinate + Q <-> Fumarate + QH2 in the cytosol. Succinate:ubiquinone oxidoreductase (EC 1.3.5.1), no gene assigned.
- NADPH + H+ + Oxalosuccinate -> NADP + Isocitrate in the cytosol. Isocitrate:NADP+ oxidoreductase (decarboxylating) (EC 1.1.1.42), no gene assigned.

Subsystem: Citrate cycle (TCA cycle)